Organism: Halorientalis regularis. Proteins placed by automatic annotation (unreviewed entries).

Sub-pathway: L-threonine from L-aspartate
Step 1 of 5: aspartate kinase (EC 2.7.2.4). Genes: SAMN05216218_10530 (A0A1G7JQJ4)
  L-aspartate + ATP = 4-phospho-L-aspartate + ADP [RHEA:23776]
Step 4 of 5: homoserine kinase (EC 2.7.1.39). Genes: thrB (SAMN05216218_107188, A0A1G7MB83)
  L-homoserine + ATP = O-phospho-L-homoserine + ADP + H(+) [RHEA:13985]

Not placed at a step:
Other members. Genes: SAMN05216218_105189 (A0A1G7K6C7), SAMN05216218_11520 (A0A1G7RHY3)

Pathway: L-threonine biosynthesis (amino-acid biosynthesis) in Halorientalis regularis.
